Organism: Micromonas commoda
Source: MapMan bin assignment (PLAZA 5.0)

Genes assigned to this bin (1):
- MCO14G517

MapMan bin: Coenzyme metabolism > iron-sulfur cluster assembly machinery > mitochondrial ISC system > transfer phase > scaffold protein (ISC-A)
Identifier: 7.11.2.2.1
Parent bin: Coenzyme metabolism > iron-sulfur cluster assembly machinery > mitochondrial ISC system > transfer phase
